Organism: Limimaricola cinnabarinus LL-001. Proteins placed by automatic annotation (unreviewed entries).

Sub-pathway: 7,8-diaminononanoate from 8-amino-7-oxononanoate (SAM route)
Step 1 of 1: adenosylmethionine--8-amino-7-oxononanoate transaminase (EC 2.6.1.62). Genes: bioA (MBELCI_2139, U2Z4T2)
  (8S)-8-amino-7-oxononanoate + S-adenosyl-L-methionine = S-adenosyl-4-methylsulfanyl-2-oxobutanoate + (7R,8S)-7,8-diammoniononanoate [RHEA:16861]

Sub-pathway: biotin from 7,8-diaminononanoate
Step 1 of 2: dethiobiotin synthase (EC 6.3.3.3). Genes: bioD (MBELCI_2138, U2YLT8)
  (7R,8S)-7,8-diammoniononanoate + CO2 + ATP = (4R,5S)-dethiobiotin + ADP + phosphate + 3 H(+) [RHEA:15805]
  (7R,8S)-8-amino-7-(carboxyamino)nonanoate + ATP = (4R,5S)-dethiobiotin + ADP + phosphate + H(+) [RHEA:63684]
Step 2 of 2: biotin synthase (EC 2.8.1.6). Genes: bioB (MBELCI_2136, U3AEH4)
  (4R,5S)-dethiobiotin + (sulfur carrier)-SH + 2 reduced [2Fe-2S]-[ferredoxin] + 2 S-adenosyl-L-methionine = (sulfur carrier)-H + biotin + 2 5'-deoxyadenosine + 2 L-methionine + 2 oxidized [2Fe-2S]-[ferredoxin] [RHEA:22060]

Pathway: biotin biosynthesis (cofactor biosynthesis) in Limimaricola cinnabarinus LL-001.
